Ubiquinone biosynthesis in Corticibacter populi

Class: Cofactor biosynthesis. Proteins placed by automatic annotation (unreviewed entries).

Member: 4-hydroxybenzoate polyprenyltransferase (EC 2.5.1.39). Genes: ubiA (D8I35_02045, A0A3M6QZ68)
  all-trans-octaprenyl diphosphate + 4-hydroxybenzoate = 4-hydroxy-3-(all-trans-octaprenyl)benzoate + diphosphate [RHEA:27782]
Member: 2-methoxy-6-polyprenyl-1,4-benzoquinol methylase (EC 2.1.1.201); demethylmenaquinone methyltransferase (EC 2.1.1.163). Genes: ubiE (D8I35_11585, A0A3M6QRY2)
  a 2-methoxy-6-(all-trans-polyprenyl)benzene-1,4-diol + S-adenosyl-L-methionine = a 5-methoxy-2-methyl-3-(all-trans-polyprenyl)benzene-1,4-diol + S-adenosyl-L-homocysteine + H(+) [RHEA:28286]
  a 2-demethylmenaquinol + S-adenosyl-L-methionine = a menaquinol + S-adenosyl-L-homocysteine + H(+) [RHEA:42640]
Member: 3-demethylubiquinol 3-O-methyltransferase (EC 2.1.1.64); 2-polyprenyl-6-hydroxyphenol methylase (EC 2.1.1.222). Genes: ubiG (D8I35_08655, A0A3M6QU74)
  a 3-demethylubiquinol + S-adenosyl-L-methionine = a ubiquinol + S-adenosyl-L-homocysteine + H(+) [RHEA:44380]
  a 3-(all-trans-polyprenyl)benzene-1,2-diol + S-adenosyl-L-methionine = a 2-methoxy-6-(all-trans-polyprenyl)phenol + S-adenosyl-L-homocysteine + H(+) [RHEA:31411]
Other members. Genes: D8I35_12570 (A0A3M6QSE6), ubiB (D8I35_11600, A0A3M6QTA9)
